L-methionine biosynthesis via salvage pathway in Glarea lozoyensis ATCC 20868

Class: Amino-acid biosynthesis. Proteins placed by automatic annotation (unreviewed entries).

Sub-pathway: S-methyl-5-thio-alpha-D-ribose 1-phosphate from S-methyl-5'-thioadenosine (phosphorylase route)
Step 1 of 1: S-methyl-5'-thioadenosine phosphorylase (EC 2.4.2.28). Genes: GLAREA_01393 (S3D093)
  S-methyl-5'-thioadenosine + phosphate = 5-(methylsulfanyl)-alpha-D-ribose 1-phosphate + adenine [RHEA:11852]

Sub-pathway: L-methionine from S-methyl-5-thio-alpha-D-ribose 1-phosphate
Step 1 of 6: S-methyl-5-thioribose-1-phosphate isomerase (EC 5.3.1.23). Genes: MRI1 (GLAREA_01762, S3CJ85)
  5-(methylsulfanyl)-alpha-D-ribose 1-phosphate = 5-(methylsulfanyl)-D-ribulose 1-phosphate [RHEA:19989]
Step 2 of 6: methylthioribulose 1-phosphate dehydratase (EC 4.2.1.109). Genes: MDE1 (GLAREA_12975, S3CV30)
  5-(methylsulfanyl)-D-ribulose 1-phosphate = 5-methylsulfanyl-2,3-dioxopentyl phosphate + H2O [RHEA:15549]
Step 5 of 6: acireductone dioxygenase (Ni(2+)-requiring) (EC 1.13.11.53); acireductone dioxygenase (Fe(2+)-requiring) (EC 1.13.11.54). Genes: ADI1 (GLAREA_07086, S3E6S1)
  1,2-dihydroxy-5-(methylsulfanyl)pent-1-en-3-one + O2 = 3-(methylsulfanyl)propanoate + CO + formate + 2 H(+) [RHEA:14161]
  1,2-dihydroxy-5-(methylsulfanyl)pent-1-en-3-one + O2 = 4-methylsulfanyl-2-oxobutanoate + formate + 2 H(+) [RHEA:24504]
